Mannose type O-glycan biosynthesis - Gorilla gorilla gorilla (western lowland gorilla)
KEGG pathway ggo00515
Organism: Gorilla gorilla gorilla (western lowland gorilla) (Eukaryotes > Animals > Mammals > Primates)
Genes are placed on KEGG's reference pathway by orthology. The organism may not use every step.
Class: Metabolism > Glycan biosynthesis and metabolism

Biosynthesis of mammalian O-mannosyl glycans is initiated by the transfer of mannose from mannose-P-Dol to serine or threonine residue, followed by extensions with N-acetylglucosamine (GlcNAc) and galactose (Gal) to generate core M1, M2 and M3 glycans. Core M1 and M2 glycans can then be further attached by fucose residues, sialic acid terminals and sulfatded glucuroinc acid terminals. Core M3 glycan is involved in the synthesis of alpha-dystroglycan, a heavily glycosylated protein found in muscle and brain tissues. Core M3 glycan contains a tandem repeat of ribitol 5-phosphate (Rbo5P) and -alpha3-GlcA-beta3-Xyl- repeating structures. Defects of genes encoding core glycans and modified core M3 glycans are associated with various congenital diseases, such as muscular dystrophies caused by reduced O-mannosylation of alpha-dystroglycan in skeletal muscles.

O-glycan biosynthesis, mannose type (core M3) (module M00872, complete in this genome):
Step 1: Dolichyl phosphate D-mannose + [Protein]-L-serine => (Man)1 (Ser/Thr)1. Dolichyl phosphate D-mannose + [Protein]-L-serine <=> Dolichyl phosphate + G13027 (R07620, EC 2.4.1.109). Catalysed by dolichyl-phosphate-mannose-protein mannosyltransferase: POMT1 (101129927), POMT2 (101140993).
Step 2: (Man)1 (Ser/Thr)1 => (GlcNAc)1 (Man)1 (Ser/Thr)1. UDP-N-acetyl-D-glucosamine + G13027 <=> UDP + G13087 (R11407, EC 2.4.1.312). Catalysed by protein O-mannose beta-1,4-N-acetylglucosaminyltransferase: POMGNT2 (101154402).
Step 3: (GlcNAc)1 (Man)1 (Ser/Thr)1 => O-mannose core M3. G13087 + UDP-N-acetyl-D-galactosamine <=> O-mannose core M3 + UDP (R12292, EC 2.4.1.313). Catalysed by beta-1,3-N-acetylgalactosaminyltransferase 2: B3GALNT2 (101140966).
Step 4: O-mannose core M3 => Phospho-core M3. O-mannose core M3 + ATP <=> Phospho-core M3 + ADP (R12293, EC 2.7.1.183). Catalysed by glycoprotein-mannosyl O6-kinase: POMK (101148209).
Step 5: New starting compound: CTP + D-Ribitol 5-phosphate => CDP-ribitol. CTP + D-Ribitol 5-phosphate <=> Diphosphate + CDP-ribitol (R02921, EC 2.7.7.40). Catalysed by D-ribitol-5-phosphate cytidylyltransferase: CRPPA (101141405).
Step 6: CDP-ribitol + Phospho-core M3 => (GalNAc)1 (GlcNAc)1 (Man)1 (Rib-ol)1 (P)2 (Ser/Thr)1. Phospho-core M3 + CDP-ribitol <=> G13093 + CMP (R12294, EC 2.7.8.-). Catalysed by fukutin: FKTN (101124383).
Step 7: (GalNAc)1 (GlcNAc)1 (Man)1 (Rib-ol)1 (P)2 (Ser/Thr)1 => (GalNAc)1 (GlcNAc)1 (Man)1 (Rib-ol)2 (P)3 (Ser/Thr)1. G13093 + CDP-ribitol <=> G13094 + CMP (R12295, EC 2.7.8.-). Catalysed by fukutin-related protein: FKRP (101150963).
Step 8: (GalNAc)1 (GlcNAc)1 (Man)1 (Rib-ol)2 (P)3 (Ser/Thr)1 => (GalNAc)1 (GlcNAc)1 (Man)1 (Rib-ol)2 (Xyl)1 (P)3 (Ser/Thr)1. UDP-D-xylose + G13094 <=> UDP + G13095 (R12244, EC 2.4.2.61). Catalysed by alpha-dystroglycan beta1,4-xylosyltransferase: RXYLT1 (101133488).
Step 9: (GalNAc)1 (GlcNAc)1 (Man)1 (Rib-ol)2 (Xyl)1 (P)3 (Ser/Thr)1 => (GalNAc)1 (GlcA)1 (GlcNAc)1 (Man)1 (Rib-ol)2 (Xyl)1 (P)3 (Ser/Thr)1. G13095 + UDP-D-glucuronate <=> G13096 + UDP (R12296, EC 2.4.1.-). Catalysed by beta-1,4-glucuronyltransferase 1: B4GAT1 (101144764).
Step 10: (GalNAc)1 (GlcA)1 (GlcNAc)1 (Man)1 (Rib-ol)2 (Xyl)1 (P)3 (Ser/Thr)1 => (GalNAc)1 (GlcA)1 (GlcNAc)1 (Man)1 (Rib-ol)2 (Xyl)2 (P)3 (Ser/Thr)1. G13096 + UDP-D-xylose <=> G13097 + UDP (R12297, EC 2.4.2.-). Catalysed by glycosyltransferase-like protein LARGE: LARGE2 (101141075), LARGE1 (101149289).
Step 11: (GalNAc)1 (GlcA)1 (GlcNAc)1 (Man)1 (Rib-ol)2 (Xyl)2 (P)3 (Ser/Thr)1 => (GalNAc)1 (GlcA)2 (GlcNAc)1 (Man)1 (Rib-ol)2 (Xyl)2 (P)3 (Ser/Thr)1. G13097 + UDP-D-glucuronate <=> G13098 + UDP (R12298, EC 2.4.1.-). Catalysed by glycosyltransferase-like protein LARGE: LARGE2, LARGE1.

Further reactions:
  (Man)1 (Ser/Thr)1 => (GlcNAc)1 (Man)1 (Ser/Thr)1. UDP-N-acetyl-D-glucosamine + G13027 <=> UDP + G13026 (R07619, EC 2.4.1.-). Catalysed by beta-1,2-N-acetylglucosaminyltransferase: POMGNT1 (101130676).
  (GlcNAc)1 (Man)1 (Ser/Thr)1 => (GlcNAc)2 (Man)1 (Ser/Thr)1. UDP-N-acetyl-D-glucosamine + G13026 <=> UDP + G13028 (R07621, EC 2.4.1.-). Catalysed by mannosyl alpha-1,6-glycoprotein beta-1,6-N-acetyl-glucosaminyltransferase, isozyme B: MGAT5B (101135753), 115933466.

Other genes on the map:
  B4GALT1 (101138982): beta-1,4-galactosyltransferase 1 [K07966; EC 2.4.1.22, 2.4.1.90, 2.4.1.38, 2.4.1.-]
  B4GALT2 (101133326): beta-1,4-galactosyltransferase 2 [K07967; EC 2.4.1.22, 2.4.1.90, 2.4.1.38, 2.4.1.-]
  B4GALT3 (101152694): beta-1,4-galactosyltransferase 3 [K07968; EC 2.4.1.90, 2.4.1.38, 2.4.1.-]
  ST3GAL3 (101126091): CMP-N-acetylneuraminate-beta-1,4-galactoside alpha-2,3-sialyltransferase isoform X1 [K00781; EC 2.4.3.6]
  B3GAT1 (101142201): galactosylgalactosylxylosylprotein 3-beta-glucuronosyltransferase 1 isoform X1 [K00735; EC 2.4.1.135]
  B3GAT2 (101132051): galactosylgalactosylxylosylprotein 3-beta-glucuronosyltransferase 2 isoform X1 [K10157; EC 2.4.1.135]
  CHST10 (101154520): carbohydrate sulfotransferase 10 [K09674; EC 2.8.2.-]
  FUT9 (101149404): alpha-(1,3)-fucosyltransferase 9 [K03663; EC 2.4.1.152]
  FUT4 (101143054): alpha-(1,3)-fucosyltransferase 4 [K07632; EC 2.4.1.-]

Compounds on the reference map, across all species:
CTP; CDP-ribitol; D-Ribitol 5-phosphate; [Protein]-L-serine; Dolichyl phosphate D-mannose; (GlcNAc)1 (Man)1 (Ser/Thr)1; (Man)1 (Ser/Thr)1; (GlcNAc)2 (Man)1 (Ser/Thr)1; (Gal)1 (GlcA)1 (GlcNAc)1 (Man)1 (Ser/Thr)1; (Gal)2 (GlcA)1 (GlcNAc)2 (Man)1 (Ser/Thr)1; O-Mannose core M1; (Gal)1 (GlcNAc)1 (Man)1 (Neu5Ac)1 (Ser/Thr)1; O-Mannose core M2; (GlcNAc)1 (Man)1 (Ser/Thr)1; (Gal)1 (GlcA)1 (GlcNAc)1 (Man)1 (S)1 (Ser/Thr)1; (Gal)2 (GlcA)1 (GlcNAc)2 (Man)1 (S)1 (Ser/Thr)1; (Gal)2 (GlcNAc)2 (Man)1 (Neu5Ac)2 (Ser/Thr)1; O-mannose core M3; Phospho-core M3; (GalNAc)1 (GlcNAc)1 (Man)1 (Rib-ol)1 (P)2 (Ser/Thr)1; (GalNAc)1 (GlcNAc)1 (Man)1 (Rib-ol)2 (P)3 (Ser/Thr)1; (GalNAc)1 (GlcNAc)1 (Man)1 (Rib-ol)2 (Xyl)1 (P)3 (Ser/Thr)1; (GalNAc)1 (GlcA)1 (GlcNAc)1 (Man)1 (Rib-ol)2 (Xyl)1 (P)3 (Ser/Thr)1; (GalNAc)1 (GlcA)1 (GlcNAc)1 (Man)1 (Rib-ol)2 (Xyl)2 (P)3 (Ser/Thr)1; (GalNAc)1 (GlcA)2 (GlcNAc)1 (Man)1 (Rib-ol)2 (Xyl)2 (P)3 (Ser/Thr)1; (GalNAc)1 (GlcA)2 (GlcNAc)1 (Man)1 (Rib-ol)2 (Xyl)2 (*)1 (P)3 (Ser/Thr)1; (Gal)1 (GlcNAc)1 (LFuc)1 (Man)1 (Ser/Thr)1

Modules complete in this genome:
  O-glycan biosynthesis, mannose type (core M3) (M00872)

Related pathways:
  N-Glycan biosynthesis
